Thiamine diphosphate biosynthesis in Fusarium graminearum PH-1

Class: Cofactor biosynthesis. Proteins placed by automatic annotation (unreviewed entries).

Sub-pathway: thiamine diphosphate from thiamine
Step 1 of 1: thiamine diphosphokinase (EC 2.7.6.2). Genes: FGRAMPH1_01T05887 (I1RFH9)
  thiamine + ATP = thiamine diphosphate + AMP + H(+) [RHEA:11576]

Sub-pathway: thiamine phosphate from 4-amino-2-methyl-5-diphosphomethylpyrimidine and 4-methyl-5-(2-phosphoethyl)-thiazole
Step 1 of 1: thiamine phosphate synthase (EC 2.5.1.3); hydroxyethylthiazole kinase (EC 2.7.1.50). Genes: FGRAMPH1_01T24375 (I1RSX7)
  2-[(2R,5Z)-2-carboxy-4-methylthiazol-5(2H)-ylidene]ethyl phosphate + 4-amino-2-methyl-5-(diphosphooxymethyl)pyrimidine + 2 H(+) = thiamine phosphate + CO2 + diphosphate [RHEA:47844]
  4-methyl-5-(2-phosphooxyethyl)-thiazole + 4-amino-2-methyl-5-(diphosphooxymethyl)pyrimidine + H(+) = thiamine phosphate + diphosphate [RHEA:22328]
  2-(2-carboxy-4-methylthiazol-5-yl)ethyl phosphate + 4-amino-2-methyl-5-(diphosphooxymethyl)pyrimidine + 2 H(+) = thiamine phosphate + CO2 + diphosphate [RHEA:47848]
  5-(2-hydroxyethyl)-4-methylthiazole + ATP = 4-methyl-5-(2-phosphooxyethyl)-thiazole + ADP + H(+) [RHEA:24212]

Not placed at a step:
Member. Genes: FGRAMPH1_01T04069 (I1RDH6)
  N(6)-(pyridoxal phosphate)-L-lysyl-[4-amino-5-hydroxymethyl-2-methylpyrimidine phosphate synthase] + L-histidyl-[4-amino-5-hydroxymethyl-2-methylpyrimidine phosphate synthase] + 2 Fe(3+) + 4 H2O = L-lysyl-[4-amino-5-hydroxymethyl-2-methylpyrimidine phosphate synthase] + (2S)-2-amino-5-hydroxy-4-oxopentanoyl-[4-amino-5-hydroxymethyl-2-methylpyrimidine phosphate synthase] + 4-amino-2-methyl-5-(phosphooxymethyl)pyrimidine + 3-oxopropanoate + 2 Fe(2+) + 2 H(+) [RHEA:65756]
